Shigellosis - Bison bison bison (American bison)
KEGG pathway bbis05131
Organism: Bison bison bison (American bison) (Eukaryotes > Animals > Mammals > Artiodactyla)
The steps and any description are KEGG's general ones. This genome's genes are matched to them by orthology.
Class: Human Diseases > Infectious disease: bacterial

Interactions and regulation (reference wiring, genes placed by orthology):
The complex of VCL + TLN2/TLN1 activates ACTB/ACTG1.
The complex of ITGA5 + ITGB1 activates SRC and PTK2.
The complex of ITGA5 + ITGB1 binds ACTN1/ACTN4, ILK and TLN2/TLN1.
TLN2/TLN1 binds VCL.
ILK activates ACTB/ACTG1.
ACTN1/ACTN4 activates ACTB/ACTG1.
PTK2 binds TLN2/TLN1.
PTK2 activates CTTN/HCLS1, the complex of BCAR1 + CRKL/CRK and PXN by phosphorylation.
PTK2 indirectly activates RHOA.
RHOA activates DIAPH1 and ROCK1/ROCK2.
DIAPH1 indirectly activates ACTB/ACTG1.
ROCK1/ROCK2 activates MYL2 group (MYL2, MYL7, MYL9, MYL10, MYL11, 104983287 [MYL12], 104983288 [MYL12]) by phosphorylation.
MYL2 group indirectly activates ACTB/ACTG1.
PXN activates the complex of BCAR1 + CRKL/CRK.
PXN indirectly activates CDC42.
The complex of BCAR1 + CRKL/CRK activates ELMO1/ELMO2.
CTTN/HCLS1 activates CRKL/CRK and ACTR2 group (ACTR2, ACTR3B, ARPC5L, ARPC5, ARPC4, ARPC3, ARPC1B, ARPC1A, ARPC2, 104979740 [ACTR2], 104998468 [ACTR3], 104980030 [ARPC3], 104999576 [ARPC1A_B]).
ACTR2 group activates ACTB/ACTG1.
SRC binds TLN2/TLN1.
SRC activates CTTN/HCLS1, the complex of BCAR1 + CRKL/CRK and PXN by phosphorylation.
SRC indirectly activates RHOA.
The complex of DOCK1 + ELMO1/ELMO2 activates RAC1.
RAC1 activates WASF1/WASF2.
WASF1/WASF2 activates ACTR2 group.
CDC42 binds WASL.
WASL activates ACTR2 group.
WASL binds VCL.
VCL binds PFN4 group (PFN4, PFN3, PFN1, PFN2, 104994818 [PFN]).
1-Phosphatidyl-1D-myo-inositol 5-phosphate activates EGFR.
EGFR activates PIK3CD group (PIK3CD, PIK3CA, PIK3CB, PIK3R3, PIK3R1, 104992716 [PIK3R1_2_3]).
PIK3CD group activates Phosphatidylinositol-3,4,5-trisphosphate.
Phosphatidylinositol-3,4,5-trisphosphate activates CYTH3 group (CYTH3, CYTH2, CYTH1, CYTH4) and AKT2 group (AKT2, 104986245 [AKT], 104989637 [AKT], 105003597 [AKT]).
CYTH3 group activates ARF6.
ARF6 activates ARF1/104982952 [ARF1_2].
ARF1/104982952 [ARF1_2] activates WASF1/WASF2.
AKT2 group activates MDM2 by phosphorylation.
AKT2 group indirectly activates RPS6KB2/RPS6KB1 by phosphorylation.
AKT2 group inhibits FOXO1/FOXO3/FOXO6 and GSK3A/GSK3B by phosphorylation.
MDM2 inhibits TP53.
TP53 induces expression of BCL2L1/104980990 [BCL2L1] and BCL2.
ATM activates TP53.
PLCB4 group (PLCB4, PLCB1, PLCB3, PLCB2, PLCD3, PLCD1, PLCD4, PLCE1, PLCG1, PLCG2, PLCZ1) activates D-myo-Inositol 1,4,5-trisphosphate.
D-myo-Inositol 1,4,5-trisphosphate activates ITPR1/ITPR2/ITPR3.
ITPR1/ITPR2/ITPR3 activates Calcium cation.
Calcium cation activates CAST.
CAST inhibits the complex of CAPNS1 + CAPN1/104997873 [CAPN2].
CAPN1/104997873 [CAPN2] inhibits TP53 by phosphorylation.
BNIP3 activates PPID.
The complex of HK2 group (HK2, HK3, HKDC1, HK1) + VDAC1 indirectly inhibits BAX.
BAX indirectly activates 104988504 [CYC]/104999778 [CYC]/105002922 [CYC].
IL1B activates IL1R1.
IL1R1 indirectly activates TRAF6.
TRAF6 activates the complex of TAB1/TAB2/TAB3 + MAP3K7.
The complex of TAB1/TAB2/TAB3 + MAP3K7 activates CHUK/IKBKB by phosphorylation.
Lipopolysaccharide activates CD14.
CD14 activates TLR4.
TLR4 indirectly activates TRAF6.
104983676 [CASP4] indirectly activates IL1B and IL18.
TNF activates TNFRSF1A.
TNFRSF1A activates the complex of TRAF2/TRAF5 + 105001321 [RIPK1] + TRADD.
The complex of TRAF2/TRAF5 + 105001321 [RIPK1] + TRADD activates the complex of TAB1/TAB2/TAB3 + MAP3K7.
TLR5 indirectly activates TRAF6.
The complex of UBE2N + UBE2V2/104985078 [UBE2V]/104990759 [UBE2V] activates TRAF2/TRAF5 by ubiquitination.
CHUK/IKBKB phosphorylates NFKBIA/NFKBIB.
NFKBIA/NFKBIB dissociates from the complex of NFKB1 + RELA.
The complex of NFKB1 + RELA induces expression of TNF, 104987314 [IL8]/104987320 [IL8] and TIFA.
The complex of RBX1/CUL1/SKP1 + FBXW11/BTRC + UBE2D4 group (UBE2D4, UBE2D1, UBE2D3, UBE2D2, 104994634 [UBE2D], 105001314 [UBE2D], 105005565 [UBE2D]) activates NFKBIA/NFKBIB by ubiquitination.
U2AF1/U2AF1L4 induces expression of 104987314 [IL8]/104987320 [IL8], CCL5, CSF2 and IL1B.
Diacylglycerol activates PRKCD/PRKCE/PRKCQ.
PRKCD/PRKCE/PRKCQ indirectly activates TRAF2.
TRAF2 activates 105001321 [RIPK1].
105001321 [RIPK1] activates the complex of TAB1/TAB2/TAB3 + MAP3K7.
The complex of RBCK1 + RNF31 + SHARPIN activates 105001321 [RIPK1] by ubiquitination.
Diacylglycerol indirectly activates the complex of BCL10 + MALT1.
The complex of BCL10 + MALT1 activates TRAF6.
D-glycero-beta-D-manno-Heptose 1,7-bisphosphate indirectly activates TIFA.
TIFA activates TRAF6.
The complex of UBE2V2/104985078 [UBE2V]/104990759 [UBE2V] + UBE2N activates TRAF6.
The complex of NOD1 + ARHGEF2 activates RIPK2.
RIPK2 activates CHUK/IKBKB by phosphorylation.
RIPK2 indirectly activates MAPK9/MAPK10/MAPK8.
RIPK2 indirectly induces expression of BCL2.
BCL2 inhibits PPID.
MAPK9/MAPK10/MAPK8 activates JUN by phosphorylation.
CGAS activates STING1 via Cyclic GMP-AMP.
ARF1/104982952 [ARF1_2] activates STING1.
STING1 activates TBK1.
TBK1 activates IRF3.
IRF3 induces expression of IFNB1 group (IFNB1, 104983695 [IFNB], 104996149 [IFNB], 105000962 [IFNB], 105000963 [IFNB]).
MAPK3/104995620 [ERK] activates RPS6KA5 by phosphorylation.
RPS6KA5 activates H3-4 group (H3-4, H3F3A, H3F3B, 104979676 [H3], 104982851 [H3], 104983083 [H3], 104984147 [H3], 104987694 [H3], 104987700 [H3], 104987852 [H3], 104987928 [H3], 104988372 [H3], 104991080 [H3], 104991090 [H3], 104991092 [H3], 104991136 [H3], 104995683 [H3], 104997913 [H3], 104998120 [H3], 104999435 [H3], 104999668 [H3], 105001648 [H3]) and CBX3 by phosphorylation.
H3-4 group induces expression of 104987314 [IL8]/104987320 [IL8].
CBX3 induces expression of 104987314 [IL8]/104987320 [IL8].
The complex of ATG16L1 + ATG5 + ATG12 activates MAP1LC3C group (MAP1LC3C, MAP1LC3B, MAP1LC3A, 104997113 [MAP1LC]).
MYD88 indirectly activates TBK1.
RRAGA group (RRAGA, RRAGD, RRAGC, 105000002 [RRAGA_B], 105002895 [RRAGA_B], 104987167 [RRAGC_D]) activates MTOR/RPTOR/AKT1S1.
1-Phosphatidyl-1D-myo-inositol 3-phosphate binds WIPI2/WIPI1.
WIPI2/WIPI1 binds TECPR1.
TECPR1 binds ATG5.
MAP1LC3C group binds SQSTM1 and CALCOCO2.
CALCOCO2 binds UBA52 group (UBA52, RPS27A, UBC, UBB, 105003706 [RP-L40e]) and SEPTIN2 group (SEPTIN2, SEPTIN12, SEPTIN3, SEPTIN9, SEPTIN11, SEPTIN8, SEPTIN7, 104984766 [SEPT6_8_11]).
SQSTM1 binds UBA52 group and SEPTIN2 group.
C3 is linked to ATG16L1 (relation type not given).
ATG16L1 is linked to MAP1LC3C group (relation type not given).
FNBP1/FNBP1L indirectly inhibits SQSTM1 and CALCOCO2.
NAIP activates NLRC4.
NLRC4 activates the complex of 104986686 [PYCARD] + 104982832 [CASP1].
GLMN inhibits NLRP3 and NLRC4.
NLRP3 activates the complex of 104986686 [PYCARD] + 104982832 [CASP1].
104982832 [CASP1] activates IL1B and IL18.

Genes:
HK2 (104980872): hexokinase-2 isoform X1 [K00844; EC 2.7.1.1]
HK3 (104993352): hexokinase [K00844; EC 2.7.1.1]
HKDC1 (104997458): putative hexokinase HKDC1 isoform X1 [K00844; EC 2.7.1.1]
HK1 (104997459): hexokinase-1 [K00844; EC 2.7.1.1]
PIK3C3 (104993281): phosphatidylinositol 3-kinase catalytic subunit type 3 isoform X1 [K00914; EC 2.7.1.137]
PIK3CD (104996058): phosphatidylinositol 4,5-bisphosphate 3-kinase catalytic subunit delta isoform [K00922; EC 2.7.1.153]
PIK3CA (104999978): phosphatidylinositol 4,5-bisphosphate 3-kinase catalytic subunit alpha isoform [K00922; EC 2.7.1.153]
PIK3CB (105001799): phosphatidylinositol 4,5-bisphosphate 3-kinase catalytic subunit beta isoform [K00922; EC 2.7.1.153]
PLCG1 (104980493): LOW QUALITY PROTEIN: 1-phosphatidylinositol 4,5-bisphosphate phosphodiesterase gamma-1 [K01116; EC 3.1.4.11]
CAPN1 (104987221): calpain-1 catalytic subunit [K01367; EC 3.4.22.52]
104982832: caspase-1-like [K01370; EC 3.4.22.36]
BAX (104995631): apoptosis regulator BAX [K02159]
BCL2 (104999231): apoptosis regulator Bcl-2 isoform X1 [K02161]
NFKB1 (104994637): nuclear factor NF-kappa-B p105 subunit isoform X1 [K02580]
NFKBIB (104995325): NF-kappa-B inhibitor beta [K02581]
104992716: phosphoinositide-3-kinase regulatory subunit alpha/beta/delta [K02649]
PIK3R3 (104994333): phosphatidylinositol 3-kinase regulatory subunit gamma isoform X1 [K02649]
PIK3R1 (104998445): phosphatidylinositol 3-kinase regulatory subunit alpha isoform X1 [K02649]
105001321: LOW QUALITY PROTEIN: receptor-interacting serine/threonine-protein kinase 1-like [K02861; EC 2.7.11.1]
UBA52 (104993867): ubiquitin-60S ribosomal protein L40 [K02927]
105003706: ubiquitin-like [K02927]
RPS27A (104989863): ubiquitin-40S ribosomal protein S27a [K02977]
GSK3B (104992483): glycogen synthase kinase-3 beta isoform X1 [K03083; EC 2.7.11.26]
SKP1 (104991862): S-phase kinase-associated protein 1 [K03094]
TNF (104983770): tumor necrosis factor isoform X1 [K03156]
TNFRSF1A (104992338): tumor necrosis factor receptor superfamily member 1A [K03158]
TRADD (104996716): tumor necrosis factor receptor type 1-associated DEATH domain protein [K03171]
TRAF2 (104982944): TNF receptor-associated factor 2 [K03173; EC 2.3.2.27]
TRAF6 (104982477): TNF receptor-associated factor 6 [K03175; EC 2.3.2.27]
CUL1 (104991415): cullin-1 [K03347]
FBXW11 (104996896): F-box\/WD repeat-containing protein 11 isoform X1 [K03362]
BTRC (105002697): F-box\/WD repeat-containing protein 1A isoform X1 [K03362]
104997873: calpain-2 catalytic subunit [K03853; EC 3.4.22.53]
RBX1 (104981171): E3 ubiquitin-protein ligase RBX1 [K03868; EC 2.3.2.32]
C3 (104979920): complement C3 [K03990]
CAST (104982535): calpastatin [K04281]
EGFR (104990172): epidermal growth factor receptor [K04361; EC 2.7.10.1]
MAPK3 (104986748): mitogen-activated protein kinase 3 [K04371; EC 2.7.11.24]
104995620: mitogen-activated protein kinase 1 [K04371; EC 2.7.11.24]
IL1R1 (104980851): interleukin-1 receptor type 1 [K04386]
CD14 (104996353): monocyte differentiation antigen CD14 [K04391]
RAC1 (104992794): ras-related C3 botulinum toxin substrate 1 [K04392]
CDC42 (104981087): cell division control protein 42 homolog [K04393]
104983676: caspase-13 [K04394; EC 3.4.22.57, 3.4.22.64]
TAB1 (104992373): TGF-beta-activated kinase 1 and MAP3K7-binding protein 1 [K04403]
TAB2 (105004816): TGF-beta-activated kinase 1 and MAP3K7-binding protein 2 [K04404]
MAP3K7 (104984790): mitogen-activated protein kinase kinase kinase 7 isoform X1 [K04427; EC 2.7.11.25]
CRKL (104982909): crk-like protein [K04438]
CRK (105003906): adapter molecule crk [K04438]
MAPK9 (104981526): mitogen-activated protein kinase 9 isoform X1 [K04440; EC 2.7.11.24]
MAPK10 (104992939): mitogen-activated protein kinase 10 isoform X1 [K04440; EC 2.7.11.24]
MAPK8 (104998999): mitogen-activated protein kinase 8 isoform X1 [K04440; EC 2.7.11.24]
MAPK12 (104981967): mitogen-activated protein kinase 12 [K04441; EC 2.7.11.24]
MAPK11 (104981977): mitogen-activated protein kinase 11 [K04441; EC 2.7.11.24]
MAPK14 (104994938): mitogen-activated protein kinase 14 isoform X1 [K04441; EC 2.7.11.24]
MAPK13 (104994939): mitogen-activated protein kinase 13 [K04441; EC 2.7.11.24]
RPS6KA5 (104992322): ribosomal protein S6 kinase alpha-5 isoform X1 [K04445; EC 2.7.11.1]
JUN (105000175): transcription factor AP-1 [K04448]
TP53 (104990761): cellular tumor antigen p53 isoform X1 [K04451]
104986245: RAC-gamma serine/threonine-protein kinase-like [K04456; EC 2.7.11.1]
104989637: RAC-alpha serine/threonine-protein kinase-like [K04456; EC 2.7.11.1]
AKT2 (104995356): RAC-beta serine/threonine-protein kinase [K04456; EC 2.7.11.1]
105003597: RAC-gamma serine/threonine-protein kinase [K04456; EC 2.7.11.1]
CHUK (105002719): inhibitor of nuclear factor kappa-B kinase subunit alpha isoform X1 [K04467; EC 2.7.11.10]
RHOA (104997209): transforming protein RhoA [K04513]
ROCK1 (104980280): rho-associated protein kinase 1 isoform X1 [K04514; EC 2.7.11.39]
IL1B (104984411): interleukin-1 beta [K04519]
104980990: bcl-2-like protein 1 [K04570]
BCL2L1 (104989915): bcl-2-like protein 1 [K04570]
RPS6KB2 (104986966): ribosomal protein S6 kinase beta-2 [K04688; EC 2.7.11.1]
RPS6KB1 (105004076): ribosomal protein S6 kinase beta-1 isoform X1 [K04688; EC 2.7.11.1]
ATM (105005011): serine-protein kinase ATM isoform X1 [K04728; EC 2.7.11.1]
MYD88 (104985366): myeloid differentiation primary response protein MyD88 isoform X1 [K04729]
NFKBIA (104985237): NF-kappa-B inhibitor alpha [K04734]
RELA (104987029): transcription factor p65 [K04735]
ITPR1 (104991589): inositol 1,4,5-trisphosphate receptor type 1 [K04958]
ITPR2 (105000232): inositol 1,4,5-trisphosphate receptor type 2 [K04959]
ITPR3 (104995001): LOW QUALITY PROTEIN: inositol 1,4,5-trisphosphate receptor type 3 [K04960]
TBK1 (104989798): serine/threonine-protein kinase TBK1 [K05410; EC 2.7.11.10]
IRF3 (104995732): interferon regulatory factor 3 [K05411]
104983695: interferon beta [K05415]
104996149: interferon beta [K05415]
IFNB1 (105000961): interferon beta [K05415]
105000962: interferon beta [K05415]
105000963: interferon beta [K05415]
CSF2 (105005554): granulocyte-macrophage colony-stimulating factor [K05427]
IL18 (104981315): interleukin-18 isoform X1 [K05482]
ACTB (104992781): actin, cytoplasmic 1 [K05692]
ACTG1 (105000428): LOW QUALITY PROTEIN: actin, cytoplasmic 2 [K05692]
ACTN1 (104993445): alpha-actinin-1 isoform X1 [K05699]
ACTN4 (104995441): alpha-actinin-4 [K05699]
VCL (104997521): vinculin isoform X1 [K05700]
SRC (104980465): proto-oncogene tyrosine-protein kinase Src [K05704; EC 2.7.10.2]
ITGB1 (105002990): integrin beta-1 isoform X1 [K05719]
PTK2 (104984862): focal adhesion kinase 1 isoform X1 [K05725; EC 2.7.10.2]
BCAR1 (104996481): breast cancer anti-estrogen resistance protein 1 [K05726]
DIAPH1 (104996382): diaphanous 1 [K05740]
WASF2 (104981256): WAS protein family, member 2 [K05748]
WASF1 (105000656): WAS protein family, member 1 [K05753]
ARPC5L (104991541): actin related protein 2/3 complex, subunit 5 [K05754]
ARPC5 (104998081): actin related protein 2/3 complex, subunit 5 [K05754]
ARPC4 (104990134): actin related protein 2/3 complex, subunit 4 [K05755]
104980030: actin related protein 2/3 complex, subunit 3 [K05756]
ARPC3 (104989628): actin related protein 2/3 complex, subunit 3 [K05756]
ARPC1B (104992752): actin related protein 2/3 complex, subunit 1A/1B [K05757]
ARPC1A (104992753): actin related protein 2/3 complex, subunit 1A/1B [K05757]
104999576: actin related protein 2/3 complex, subunit 1A/1B [K05757]
ARPC2 (105003758): actin related protein 2/3 complex, subunit 2 [K05758]
PFN4 (104989025): profilin-4 isoform X1 [K05759]
PFN3 (104993331): profilin-3 [K05759]
PFN1 (104993965): profilin-1 [K05759]
104994818: profilin-2-like [K05759]
PFN2 (105001836): profilin-2 [K05759]
PXN (104980049): paxillin isoform X1 [K05760]
PLCD3 (104982967): 1-phosphatidylinositol 4,5-bisphosphate phosphodiesterase delta-3 [K05857; EC 3.1.4.11]
PLCD1 (104985417): 1-phosphatidylinositol 4,5-bisphosphate phosphodiesterase delta-1 [K05857; EC 3.1.4.11]
PLCD4 (105003772): 1-phosphatidylinositol 4,5-bisphosphate phosphodiesterase delta-4 isoform X1 [K05857; EC 3.1.4.11]
PLCB4 (104984484): 1-phosphatidylinositol 4,5-bisphosphate phosphodiesterase beta-4 isoform X1 [K05858; EC 3.1.4.11]
PLCB1 (104984486): 1-phosphatidylinositol 4,5-bisphosphate phosphodiesterase beta-1 [K05858; EC 3.1.4.11]
PLCB3 (104987189): 1-phosphatidylinositol 4,5-bisphosphate phosphodiesterase beta-3 isoform X1 [K05858; EC 3.1.4.11]
PLCB2 (104994462): 1-phosphatidylinositol 4,5-bisphosphate phosphodiesterase beta-2 [K05858; EC 3.1.4.11]
PLCG2 (104996518): 1-phosphatidylinositol 4,5-bisphosphate phosphodiesterase gamma-2 isoform X1 [K05859; EC 3.1.4.11]
PLCE1 (104990190): 1-phosphatidylinositol 4,5-bisphosphate phosphodiesterase epsilon-1 isoform X1 [K05860; EC 3.1.4.11]
PLCZ1 (105000192): 1-phosphatidylinositol 4,5-bisphosphate phosphodiesterase zeta-1 [K05861; EC 3.1.4.11]
VDAC1 (104991863): voltage-dependent anion-selective channel protein 1 [K05862]
PPID (104985756): peptidyl-prolyl cis-trans isomerase D [K05864; EC 5.2.1.8]
PRKCD (104997117): protein kinase C delta type isoform X1 [K06068; EC 2.7.11.13]
CTTN (104986926): src substrate cortactin [K06106]
HCLS1 (104992513): hematopoietic lineage cell-specific protein [K06106]
CD44 (104982468): CD44 antigen isoform X1 [K06256]
TLN2 (104989188): talin-2 isoform X1 [K06271]
TLN1 (104993011): talin-1 [K06271]
ILK (104987993): integrin-linked protein kinase [K06272; EC 2.7.11.1]
ITGA5 (105001611): integrin alpha-5 [K06484]
MDM2 (104989769): E3 ubiquitin-protein ligase Mdm2 isoform X1 [K06643; EC 2.3.2.27]
UBE2D4 (104984275): ubiquitin-conjugating enzyme E2 D4 isoform X1 [K06689; EC 2.3.2.23]
UBE2D1 (104988357): ubiquitin-conjugating enzyme E2 D1 [K06689; EC 2.3.2.23]
104994634: ubiquitin-conjugating enzyme E2 D3 [K06689; EC 2.3.2.23]
UBE2D3 (104994635): ubiquitin-conjugating enzyme E2 D3 [K06689; EC 2.3.2.23]
UBE2D2 (104996192): ubiquitin-conjugating enzyme E2 D2 isoform X1 [K06689; EC 2.3.2.23]
105001314: ubiquitin-conjugating enzyme E2 D3-like isoform X1 [K06689; EC 2.3.2.23]
105005565: ubiquitin-conjugating enzyme E2 D3 [K06689; EC 2.3.2.23]
FOXO1 (104985463): forkhead box protein O1 [K07201]
MTOR (104995846): serine/threonine-protein kinase mTOR [K07203; EC 2.7.11.1]
RPTOR (105000418): regulatory-associated protein of mTOR isoform X1 [K07204]
IKBKB (104993223): inhibitor of nuclear factor kappa-B kinase subunit beta isoform X1 [K07209; EC 2.7.11.10]
BCL10 (105003270): B-cell lymphoma/leukemia 10 [K07368]
MALT1 (104999289): mucosa-associated lymphoid tissue lymphoma translocation protein 1 [K07369; EC 3.4.22.-]
104982952: ADP-ribosylation factor 2 [K07937]
ARF1 (104993833): ADP-ribosylation factor 1 [K07937]
ARF6 (104990245): ADP-ribosylation factor 6 [K07941]
PIK3R4 (105000745): phosphoinositide 3-kinase regulatory subunit 4 isoform X1 [K08333; EC 2.7.11.1]
104986246: beclin [K08334]
BECN1 (104990423): beclin-1 [K08334]
ATG12 (105004469): ubiquitin-like protein ATG12 [K08336]
ATG5 (105000685): autophagy protein 5 isoform X1 [K08339]
CAPNS1 (104995272): calpain, small subunit 1 [K08583]
NOD1 (104980508): nucleotide-binding oligomerization domain-containing protein 1 isoform X1 [K08727]
104988504: cytochrome c [K08738]
104999778: cytochrome c [K08738]
105002922: cytochrome c [K08738]
UBC (104989568): polyubiquitin-C [K08770]
UBB (104990691): polyubiquitin-B [K08770]
GSK3A (104987398): glycogen synthase kinase-3 alpha [K08822; EC 2.7.11.26]
RIPK2 (105004581): receptor-interacting serine/threonine-protein kinase 2 [K08846; EC 2.7.11.1]
FOXO3 (105000706): forkhead box protein O3 [K09408]
TRAF5 (104984231): TNF receptor-associated factor 5 [K09849]
104987314: interleukin 8 [K10030]
104987320: interleukin 8 [K10030]
TLR4 (104994776): toll-like receptor 4 isoform X1 [K10160]
TLR5 (104997869): toll-like receptor 5 [K10168]
MYL2 (104989639): myosin regulatory light chain 2 [K10351]
MAP1LC3C (104986209): microtubule-associated proteins 1A/1B light chain 3C [K10435]
MAP1LC3B (104996554): microtubule-associated proteins 1A/1B light chain 3B [K10435]
104997113: microtubule-associated protein 1 light chain [K10435]
MAP1LC3A (104999438): microtubule-associated proteins 1A/1B light chain 3A [K10435]
UBE2N (104988397): ubiquitin-conjugating enzyme E2 N [K10580; EC 2.3.2.23]
RBCK1 (104990011): ranBP-type and C3HC4-type zinc finger-containing protein 1 [K10630; EC 2.3.2.31]
104985078: ubiquitin-conjugating enzyme E2 variant 1 isoform X1 [K10704]
UBE2V2 (104987854): ubiquitin-conjugating enzyme E2 variant 2 [K10704]
104990759: ubiquitin-conjugating enzyme E2 variant 1-like [K10704]
104979676: histone H3.3-like [K11253]
104982851: histone H3.1 [K11253]
104983083: histone H3.3 [K11253]
104984147: histone H3.3-like [K11253]
104987694: histone H3 [K11253]
104987700: histone H3 [K11253]
104987852: histone H3.3C [K11253]
104987928: histone H3.3-like [K11253]
104988372: histone H3.3-like [K11253]
104991080: histone H3.1 [K11253]
104991090: histone H3.1 [K11253]
104991092: histone H3.1 [K11253]
104991136: uncharacterized protein LOC104991136 [K11253]
H3-4 (104993826): histone H3.1 [K11253]
104995683: histone H3.3-like [K11253]
H3F3A (104997897): histone H3.3 [K11253]
104997913: histone H3.3C-like isoform X1 [K11253]
104998120: LOW QUALITY PROTEIN: uncharacterized protein LOC104998120 [K11253]
104999435: histone H3.1-like [K11253]
104999668: histone H3.1-like [K11253]
H3F3B (105000354): histone H3.3 [K11253]
105001648: histone H3.3C-like [K11253]
CBX3 (104999783): chromobox protein homolog 3 [K11586]
RNF31 (104982029): E3 ubiquitin-protein ligase RNF31 [K11974; EC 2.3.2.31]
ELMO1 (104981904): engulfment and cell motility protein 1 isoform X1 [K12366]
CCL5 (105004018): C-C motif chemokine 5 [K12499]
STING1 (104996188): stimulator of interferon genes protein [K12654]
MYL7 (104980420): myosin regulatory light chain 7 [K12754]
MYL9 (104980481): myosin regulatory light polypeptide 9 [K12755]
MYL10 (104998936): myosin regulatory light chain 10 [K12756]
104983287: myosin regulatory light chain 12B [K12757]
104983288: myosin regulatory light polypeptide 9 isoform X1 [K12757]
MYL11 (104986656): myosin regulatory light chain 2, skeletal muscle isoform [K12758]
ARHGEF2 (104987385): Rho guanine nucleotide exchange factor 2 [K12791]
TAB3 (104987008): TGF-beta-activated kinase 1 and MAP3K7-binding protein 3 [K12793]
104986686: apoptosis-associated speck-like protein containing a CARD [K12799]
NLRP3 (104993291): NACHT, LRR and PYD domains-containing protein 3 isoform X1 [K12800]
NLRC4 (104980943): NLR family CARD domain-containing protein 4 [K12805]
NAIP (104998427): baculoviral IAP repeat-containing protein 1 [K12807]
U2AF1 (104984940): splicing factor U2AF 35 kDa subunit [K12836]
U2AF1L4 (104995254): splicing factor U2AF 26 kDa subunit isoform X1 [K12836]
DOCK1 (105002752): dedicator of cytokinesis protein 1 [K13708]
SQSTM1 (104981529): sequestosome-1 [K14381]
BNIP3 (105002506): BCL2/adenovirus E1B 19 kDa protein-interacting protein 3 [K15464]
AKT1S1 (104995737): proline-rich AKT1 substrate 1 [K16184]
105000002: Ras-related GTP-binding protein A/B [K16185]
RRAGA (105000948): ras-related GTP-binding protein A [K16185]
105002895: Ras-related GTP-binding protein A/B [K16185]
RRAGD (104984780): ras-related GTP-binding protein D isoform X1 [K16186]
104987167: Ras-related GTP-binding protein C/D [K16186]
RRAGC (105004997): ras-related GTP-binding protein C [K16186]
SEPTIN12 (104988994): septin-12 [K16938]
SEPTIN3 (104991255): neuronal-specific septin-3 isoform X1 [K16938]
SEPTIN9 (105000389): septin-9 isoform X1 [K16938]
104984766: septin-6-like [K16939]
SEPTIN11 (104987281): septin-11 isoform X1 [K16939]
SEPTIN8 (105005568): septin-8 isoform X1 [K16939]
SEPTIN2 (104983448): septin-2 [K16942]
SEPTIN7 (104981896): septin-7 [K16944]
104979740: actin-related protein 2 [K17260]
ACTR2 (105005368): actin-related protein 2 [K17260]
ROCK2 (104997365): rho-associated protein kinase 2 isoform X1 [K17388; EC 2.7.11.39]
CGAS (104996886): cyclic GMP-AMP synthase [K17834; EC 2.7.7.86]
FOXO6 (105004983): forkhead box protein O6 [K17847]
ATG14 (104994208): beclin 1-associated autophagy-related key regulator [K17889]
ATG16L1 (104989529): autophagy-related protein 16-1 isoform X1 [K17890]
WIPI2 (104992811): WD repeat domain phosphoinositide-interacting protein 2 [K17908]
WIPI1 (105000527): WD repeat domain phosphoinositide-interacting protein 1 [K17908]
TECPR1 (104992789): tectonin beta-propeller repeat-containing protein 1 [K17988]
PRKCE (104987605): protein kinase C epsilon type isoform X1 [K18050; EC 2.7.11.13]
PRKCQ (104998130): protein kinase C theta type [K18052; EC 2.7.11.13]
CYTH3 (104992792): cytohesin [K18441]
CYTH2 (104995611): cytohesin [K18441]
CYTH1 (105000400): cytohesin [K18441]
CYTH4 (105003448): cytohesin [K18441]
104998468: actin-related protein 3 [K18584]
ACTR3B (105001093): actin-related protein 3B isoform X1 [K18584]
ELMO2 (104985053): engulfment and cell motility protein 2 [K18985]
FNBP1 (105000883): formin-binding protein 1 [K20121]
FNBP1L (105003375): formin-binding protein 1 [K20121]
SHARPIN (104991562): sharpin [K20894]
CALCOCO2 (104990590): calcium-binding and coiled-coil domain-containing protein 2 isoform X1 [K21348]
GLMN (105003329): glomulin [K23345]
WASL (104982369): neural Wiskott-Aldrich syndrome protein [K23612]
TIFA (105002065): TRAF-interacting protein with FHA domain-containing protein A [K23826]
TNIP1 (104996329): TNFAIP3-interacting protein 1 [K23829]
